Gut microbiome atlas model msp_1508: Transport
Organism: unclassified Ruminococcaceae (metagenomic species pangenome msp_1508)
154 reactions.
The model file names no subsystems; reactions are grouped by the subsystem or pathway that their identifiers have in BiGG, VMH, KEGG or MetaCyc, so a group may be only a fragment of its pathway.

1. t_Cl
   Cl- [boundary] <-> Cl- [cytosol]

2. t_Sulfate
   Sulfate [boundary] <-> Sulfate [cytosol]

3. t_Cu2+
   Cu2+ [boundary] <-> Cu2+ [cytosol]

4. t_Mg
   Mg [boundary] <-> Mg [cytosol]

5. t_Ca2+
   Ca2+ [boundary] <-> Ca2+ [cytosol]

6. t_NH3
   NH3 [boundary] <-> NH3 [cytosol]

7. t_H2O
   H2O [boundary] <-> H2O [cytosol]

8. t_Biomass
   Biomass [boundary] <-> Biomass [cytosol]

9. t_Butyrate
   Butyrate [boundary] <-> Butyrate [cytosol]

10. t_D-Lactate
   D-Lactate [boundary] <-> D-Lactate [cytosol]

11. t_Ethanol
   Ethanol [boundary] <-> Ethanol [cytosol]

12. t_Formate
   Formate [boundary] <-> Formate [cytosol]

13. t_H2
   H2 [boundary] <-> H2 [cytosol]

14. t_L-Lactate
   L-Lactate [boundary] <-> L-Lactate [cytosol]

15. t_Nitrite
   Nitrite [boundary] <-> Nitrite [cytosol]

16. t_Phosphate
   Phosphate [boundary] <-> Phosphate [cytosol]

17. t_Propionate
   Propionate [boundary] <-> Propionate [cytosol]

18. t_O2
   O2 [boundary] <-> O2 [cytosol]

19. t_D-Glucose
   D-Glucose [boundary] <-> D-Glucose [cytosol]

20. t_CO2
   CO2 [boundary] <-> CO2 [cytosol]

21. t_Acetate
   Acetate [boundary] <-> Acetate [cytosol]

22. t_Succinate
   Succinate [boundary] <-> Succinate [cytosol]

23. t_(S,S)-2,3-Butanediol
   (S,S)-2,3-Butanediol [boundary] <-> (S,S)-2,3-Butanediol [cytosol]

24. t_BDOH
   BDOH [boundary] <-> BDOH [cytosol]

25. t_H2S
   H2S [boundary] <-> H2S [cytosol]

26. t_Fe2
   Fe2+ [boundary] <-> Fe2+ [cytosol]

27. t_fe3
   fe3 [boundary] <-> fe3 [cytosol]

28. t_Acetaldehyde
   Acetaldehyde [boundary] <-> Acetaldehyde [cytosol]

29. t_Adenosine
   Adenosine [boundary] <-> Adenosine [cytosol]

30. t_AMP
   AMP [boundary] <-> AMP [cytosol]

31. t_Amylotriose
   Amylotriose [boundary] <-> Amylotriose [cytosol]

32. t_BIOT
   BIOT [boundary] <-> BIOT [cytosol]

33. t_Cytidine
   Cytidine [boundary] <-> Cytidine [cytosol]

34. t_Cytosine
   Cytosine [boundary] <-> Cytosine [cytosol]

35. t_DAlanine
   D-Alanine [boundary] <-> D-Alanine [cytosol]

36. t_Deoxyadenosine
   Deoxyadenosine [boundary] <-> Deoxyadenosine [cytosol]

37. t_Deoxycytidine
   Deoxycytidine [boundary] <-> Deoxycytidine [cytosol]

38. t_Deoxyguanosine
   Deoxyguanosine [boundary] <-> Deoxyguanosine [cytosol]

39. t_Deoxyinosine
   Deoxyinosine [boundary] <-> Deoxyinosine [cytosol]

40. t_Deoxyuridine
   Deoxyuridine [boundary] <-> Deoxyuridine [cytosol]

41. t_DRibose
   D-Ribose [boundary] <-> D-Ribose [cytosol]

42. t_DSerine
   D-Serine [boundary] <-> D-Serine [cytosol]

43. t_Glycerol
   Glycerol [boundary] <-> Glycerol [cytosol]

44. t_GSH
   GSH [boundary] <-> GSH [cytosol]

45. t_Guanine
   Guanine [boundary] <-> Guanine [cytosol]

46. t_H2S2O3
   H2S2O3 [boundary] <-> H2S2O3 [cytosol]

47. t_Heme
   Heme [boundary] <-> Heme [cytosol]

48. t_Homocysteine
   Homocysteine [boundary] <-> Homocysteine [cytosol]

49. t_HYXN
   HYXN [boundary] <-> HYXN [cytosol]

50. t_Inosine
   Inosine [boundary] <-> Inosine [cytosol]

51. t_LACT
   LACT [boundary] <-> LACT [cytosol]

52. t_LAlanine
   L-Alanine [boundary] <-> L-Alanine [cytosol]

53. t_LArabinose
   L-Arabinose [boundary] <-> L-Arabinose [cytosol]

54. t_LArginine
   L-Arginine [boundary] <-> L-Arginine [cytosol]

55. t_LAsparagine
   L-Asparagine [boundary] <-> L-Asparagine [cytosol]

56. t_LAspartate
   L-Aspartate [boundary] <-> L-Aspartate [cytosol]

57. t_LCysteine
   L-Cysteine [boundary] <-> L-Cysteine [cytosol]

58. t_LGlutamate
   L-Glutamate [boundary] <-> L-Glutamate [cytosol]

59. t_LGlutamine
   L-Glutamine [boundary] <-> L-Glutamine [cytosol]

60. t_LHistidine
   L-Histidine [boundary] <-> L-Histidine [cytosol]

61. t_LInositol
   L-Inositol [boundary] <-> L-Inositol [cytosol]

62. t_LIsoleucine
   L-Isoleucine [boundary] <-> L-Isoleucine [cytosol]

63. t_LLeucine
   L-Leucine [boundary] <-> L-Leucine [cytosol]

64. t_LLysine
   L-Lysine [boundary] <-> L-Lysine [cytosol]

65. t_LMethionine
   L-Methionine [boundary] <-> L-Methionine [cytosol]

66. t_LPhenylalanine
   L-Phenylalanine [boundary] <-> L-Phenylalanine [cytosol]

67. t_LThreonine
   L-Threonine [boundary] <-> L-Threonine [cytosol]

68. t_LTryptophan
   L-Tryptophan [boundary] <-> L-Tryptophan [cytosol]

69. t_LTyrosine
   L-Tyrosine [boundary] <-> L-Tyrosine [cytosol]

70. t_LValine
   L-Valine [boundary] <-> L-Valine [cytosol]

71. t_Maltose
   Maltose [boundary] <-> Maltose [cytosol]

72. t_Niacin
   Niacin [boundary] <-> Niacin [cytosol]

73. t_Ornithine
   Ornithine [boundary] <-> Ornithine [cytosol]

74. t_PPi
   PPi [boundary] <-> PPi [cytosol]

75. t_Pyridoxol
   Pyridoxol [boundary] <-> Pyridoxol [cytosol]

76. t_XAN
   XAN [boundary] <-> XAN [cytosol]

77. t_(R)3Hydroxybutanoate
   (R)-3-Hydroxybutanoate [boundary] <-> (R)-3-Hydroxybutanoate [cytosol]

78. t_1,3Propanediol
   1,3-Propanediol [boundary] <-> 1,3-Propanediol [cytosol]

79. t_5Deoxyadenosine
   5'-Deoxyadenosine [boundary] <-> 5'-Deoxyadenosine [cytosol]

80. t_Acetoacetate
   Acetoacetate [boundary] <-> Acetoacetate [cytosol]

81. t_Citrate
   Citrate [boundary] <-> Citrate [cytosol]

82. t_CysGly
   Cys-Gly [boundary] <-> Cys-Gly [cytosol]

83. t_Glycine
   Glycine [boundary] <-> Glycine [cytosol]

84. t_Glycolaldehyde
   Glycolaldehyde [boundary] <-> Glycolaldehyde [cytosol]

85. t_LProline
   L-Proline [boundary] <-> L-Proline [cytosol]

86. t_Maltohexaose
   Maltohexaose [boundary] <-> Maltohexaose [cytosol]

87. t_Methanol
   Methanol [boundary] <-> Methanol [cytosol]

88. t_NAcetylDglucosamine
   N-Acetyl-D-glucosamine [boundary] <-> N-Acetyl-D-glucosamine [cytosol]

89. t_PM
   PM [boundary] <-> PM [cytosol]

90. t_Putrescine
   Putrescine [boundary] <-> Putrescine [cytosol]

91. t_Pyridoxal
   Pyridoxal [boundary] <-> Pyridoxal [cytosol]

92. t_Riboflavin
   Riboflavin [boundary] <-> Riboflavin [cytosol]

93. t_Sorbitol
   Sorbitol [boundary] <-> Sorbitol [cytosol]

94. t_Spermidine
   Spermidine [boundary] <-> Spermidine [cytosol]

95. t_Sucrose
   Sucrose [boundary] <-> Sucrose [cytosol]

96. t_Taurine
   Taurine [boundary] <-> Taurine [cytosol]

97. t_Thiamin
   Thiamin [boundary] <-> Thiamin [cytosol]

98. t_Thymidine
   Thymidine [boundary] <-> Thymidine [cytosol]

99. t_Thyminose
   Thyminose [boundary] <-> Thyminose [cytosol]

100. t_Uracil
   Uracil [boundary] <-> Uracil [cytosol]

101. t_Uridine
   Uridine [boundary] <-> Uridine [cytosol]

102. t_Mn2+
   Mn2+ [boundary] <-> Mn2+ [cytosol]

103. t_Formaldehyde
   Formaldehyde [boundary] <-> Formaldehyde [cytosol]

104. t_Fumarate
   Fumarate [boundary] <-> Fumarate [cytosol]

105. t_Oxidized glutathione
   Oxidized glutathione [boundary] <-> Oxidized glutathione [cytosol]

106. t_Adenine
   Adenine [boundary] <-> Adenine [cytosol]

107. t_Nicotinamide
   Nicotinamide [boundary] <-> Nicotinamide [cytosol]

108. t_Co2+
   Co2+ [boundary] <-> Co2+ [cytosol]

109. t_D-Glutamate
   D-Glutamate [boundary] <-> D-Glutamate [cytosol]

110. t_Chorismate
   Chorismate [boundary] <-> Chorismate [cytosol]

111. t_Folate
   Folate [boundary] <-> Folate [cytosol]

112. t_N-Acetyl-D-mannosamine
   N-Acetyl-D-mannosamine [boundary] <-> N-Acetyl-D-mannosamine [cytosol]

113. t_Siroheme
   Siroheme [boundary] <-> Siroheme [cytosol]

114. t_Selenate
   Selenate [boundary] <-> Selenate [cytosol]

115. t_Menaquinone 7
   Menaquinone 7 [boundary] <-> Menaquinone 7 [cytosol]

116. NADH dehydrogenase (menaquinone-7 & 4 protons), EC 1.6.5.3
   NADH [cytosol] + 5 H+ [cytosol] + Menaquinone 7 [cytosol] -> NAD [cytosol] + mql7 [cytosol] + 4 H+ [extracellularC]

117. NADH dehydrogenase (Menaquinone 7 & 2 protons)
   NADH [cytosol] + 3 H+ [cytosol] + Menaquinone 7 [cytosol] -> NAD [cytosol] + mql7 [cytosol] + 2 H+ [extracellularC]

118. t_2-Demethylmenaquinone 8
   2-Demethylmenaquinone 8 [boundary] <-> 2-Demethylmenaquinone 8 [cytosol]

119. NADH dehydrogenase (demethylmenaquinone-8 & 3 protons) (periplasm), EC 1.6.5.3
   NADH [cytosol] + 2-Demethylmenaquinone 8 [cytosol] + H+ [extracellularC] -> NAD [cytosol] + 2-Demethylmenaquinol 8 [cytosol]

120. NADH dehydrogenase (demethylmenaquinone-8 & 2.8 protons), EC 1.6.5.3
   NADH [cytosol] + 3.8 H+ [cytosol] + 2-Demethylmenaquinone 8 [cytosol] -> NAD [cytosol] + 2-Demethylmenaquinol 8 [cytosol] + 2.8 H+ [extracellularC]

121. t_Menaquinone 8
   Menaquinone 8 [boundary] <-> Menaquinone 8 [cytosol]

122. NADH dehydrogenase (menaquinone-8 & 3 protons) (periplasm), EC 1.6.5.3
   NADH [cytosol] + 4 H+ [cytosol] + Menaquinone 8 [cytosol] -> NAD [cytosol] + Menaquinol 8 [cytosol] + 3 H+ [extracellularC]

123. NADH dehydrogenase (menaquinone-8 & 2 protons), EC 1.6.5.3
   NADH [cytosol] + 3 H+ [cytosol] + Menaquinone 8 [cytosol] -> NAD [cytosol] + Menaquinol 8 [cytosol] + 2 H+ [extracellularC]

124. t_Ubiquinone-8
   Ubiquinone-8 [boundary] <-> Ubiquinone-8 [cytosol]

125. t_2-Oxobutyrate
   2-Oxobutyrate [boundary] <-> 2-Oxobutyrate [cytosol]

126. t_3MOP
   3MOP [boundary] <-> 3MOP [cytosol]

127. t_Neu5Ac
   Neu5Ac [boundary] <-> Neu5Ac [cytosol]

128. t_Glycerol-3-phosphate
   Glycerol-3-phosphate [boundary] <-> Glycerol-3-phosphate [cytosol]

129. t_H+
   H+ [boundary] <-> H+ [cytosol]

130. t_indol
   indol [boundary] <-> indol [cytosol]

131. t_Nicotinamide ribonucleotide
   Nicotinamide ribonucleotide [boundary] <-> Nicotinamide ribonucleotide [cytosol]

132. t_PAN
   PAN [boundary] <-> PAN [cytosol]

133. t_Pyridoxal phosphate
   Pyridoxal phosphate [boundary] <-> Pyridoxal phosphate [cytosol]

134. t_Zn2+
   Zn2+ [boundary] <-> Zn2+ [cytosol]

135. t_1,2-Diacyl-sn-glycerol dioctadecanoyl
   1,2-Diacyl-sn-glycerol dioctadecanoyl [boundary] <-> 1,2-Diacyl-sn-glycerol dioctadecanoyl [cytosol]

136. t_meso-2,6-Diaminopimelate
   meso-2,6-Diaminopimelate [boundary] <-> meso-2,6-Diaminopimelate [cytosol]

137. t_L-Serine
   L-Serine [boundary] <-> L-Serine [cytosol]

138. t_D-Fructose
   D-Fructose [boundary] <-> D-Fructose [cytosol]

139. t_D-Mannose
   D-Mannose [boundary] <-> D-Mannose [cytosol]

140. t_beta D-Galactose
   beta D-Galactose [boundary] <-> beta D-Galactose [cytosol]

141. t_L-Fucose
   L-Fucose [boundary] <-> L-Fucose [cytosol]

142. t_Arabinan
   Arabinan [boundary] <-> Arabinan [cytosol]

143. t_Starch
   Starch [boundary] <-> Starch [cytosol]

144. t_Melibiose
   Melibiose [boundary] <-> Melibiose [cytosol]

145. t_Amylose
   Amylose [boundary] <-> Amylose [cytosol]

146. t_Raffinose_Melitose
   Melitose [boundary] <-> Melitose [cytosol]

147. t_Isovaleric_acid
   Isovaleric acid [boundary] <-> Isovaleric acid [cytosol]

148. t_H2O2
   H2O2 [boundary] <-> H2O2 [cytosol]

149. NADH dehydrogenase (ubiquinone-8 & 3 protons) (periplasm), EC 1.6.5.3
   NADH [cytosol] + 4 H+ [cytosol] + Ubiquinone-8 [cytosol] -> NAD [cytosol] + Ubiquinol-8 [cytosol] + 3 H+ [extracellularC]

150. NADH:ubiquinone oxidoreductase, EC 1.6.5.3, 1.6.99.3
   QH2 [cytosol] -> Q [cytosol] + 2 H+ [extracellularC]

151. NADH dehydrogenase (ubiquinone-8 & 4 protons), EC 1.6.5.3
   NADH [cytosol] + 5 H+ [cytosol] + Ubiquinone-8 [cytosol] -> NAD [cytosol] + Ubiquinol-8 [cytosol] + 4 H+ [extracellularC]

152. NADH dehydrogenase (methylmenaquinone-7 & 4 protons), EC 1.6.5.3
   NADH [cytosol] + 5 H+ [cytosol] + methylmenaquinone 7 [cytosol] -> NAD [cytosol] + methymenaquinol 7 [cytosol] + 4 H+ [extracellularC]

153. NADH dehydrogenase (ubiquinone-8 & 3.5 protons), EC 1.6.5.3
   NADH [cytosol] + 4.5 H+ [cytosol] + Ubiquinone-8 [cytosol] -> NAD [cytosol] + Ubiquinol-8 [cytosol] + 3.5 H+ [extracellularC]

154. t_Sulfite
   Sulfite [boundary] <-> Sulfite [cytosol]